Organism: Mus musculus (translated from human by orthology)
Evidence: text mining, prediction, high-throughput screens or automatic expansion of pathway diagrams; not curated as such by hand

Text-mined or predicted regulation:
Transcription factors without a cited paper, each regulates transcription of [this gene product]: E2f4, Egr1, Ets1, Fos, Tfap2c [PAZAR, DoRothEA confidence D]; Esr2 [ReMap, DoRothEA confidence D]; Nrf1 [ENCODE-proximal]

Target: Tax1bp3
Identifier: Q9DBG9
Protein name: Tax1-binding protein 3